G1 phase

Organism: Corchorus olitorius
Source: Plant Reactome R-COL-9640760

Inferred computationally, by protein orthology, from the curated rice pathway; names of forms and residue numbers follow that pathway's proteins.

Part of: Mitosis

Steps (the source gives no order; links and order are inferred where one step's product is used by another):

Step 1. Activation of CDK-activating kinase
Equation: A0A1R3GHC8 + A0A1R3K8B5 => CAK:CycH-1
Compartment: nucleoplasm
Where:
  CAK:CycH-1 = complex of A0A1R3GHC8, A0A1R3K8B5
Followed by: step 3

Step 2. Formation of partially active CDKA:CycD complex
Equation: Homologues of CDKA-1 + CycD => CDKA:CycD
Compartment: nucleoplasm
Where:
  Homologues of CDKA-1 = any of A0A1R3KZ04, A0A1R3J8G9
  CycD = any of A0A1R3FY17, Homologues of CycD3-2, A0A1R3K408
  Homologues of CycD3-2 = any of A0A1R3K4C3, A0A1R3GYT0, A0A1R3K9Z1
  CDKA:CycD = complex of Homologues of CDKA-1, CycD
Followed by: step 3, step 4

Step 3. Formation of active Phospho-CDKA:CycD complex
Equation: CDKA:CycD + ATP => Phospho-CDKA:CycD + ADP
Compartment: nucleoplasm
Enzyme or catalyst: CAK:CycH-1, cyclin-dependent protein serine/threonine kinase activity (EC 2.7.11.22)
Where:
  Phospho-CDKA:CycD = complex of CycD, Homologues of Phospho-CDKA-1
  Homologues of Phospho-CDKA-1 = any of phospho-A0A1R3KZ04, phospho-A0A1R3J8G9
  phospho-A0A1R3KZ04: with phosphorylated residue
  phospho-A0A1R3J8G9: with phosphorylated residue

Step 4. Inactivation of CDKA:CycD complex by binding of CDK inhibitors
Equation: KRP + CDKA:CycD => CDKA:CycD:KRP
Compartment: nucleoplasm
Where:
  KRP = any of A0A1R3K4M0, A0A1R3K990
  CDKA:CycD:KRP = complex of KRP, CDKA:CycD

Genes (11): A0A1R3FY17, A0A1R3GHC8, A0A1R3GYT0, A0A1R3J8G9, A0A1R3K408, A0A1R3K4C3, A0A1R3K4M0, A0A1R3K8B5, A0A1R3K990, A0A1R3K9Z1, A0A1R3KZ04